coenzyme A biosynthesis II (eukaryotic) in Chlorella ohadii
Subsystem of Chlorella Ohadii GEM (fayazsoleymani/c_ohadii_GEM), a genome-scale metabolic model of Chlorella ohadii. It holds 4 reactions and 4 genes.

reaction | equation | compartment | EC | gene rule | PMID
dephospho-CoA kinase | ATP + 3'-dephospho-CoA → ADP + H+ + CoA | mitochondrion | 2.7.1.24 | KAI7844500.1 | -
phosphopantothenate--cysteine ligase (ATP);phosphopantothenoylcysteine synthetase;phosphopantothenate-cysteine ligase | (R)-4'-phosphopantothenate + L-cysteine + ATP → AMP + diphosphate + (R)-4'-phosphopantothenoyl-L-cysteine + H+ | cytoplasm | 6.3.2.51 | KAI7845347.1 | -
phosphopantothenoylcysteine decarboxylase;4'-phosphopantothenoylcysteine decarboxylase | (R)-4'-phosphopantothenoyl-L-cysteine + H+ → CO2 + 4'-phosphopantetheine | cytoplasm | 4.1.1.36 | KAI7839067.1 | -
pantetheine-phosphate adenylyltransferase;4'-phosphopantetheine adenylyltransferase;4'-phosphopantotheine adenylyltransferase | 4'-phosphopantetheine + H+ + ATP → diphosphate + 3'-dephospho-CoA | cytoplasm | 2.7.7.3 | KAI7842602.1 | -

Genes: KAI7839067.1, KAI7844500.1, KAI7845347.1, KAI7842602.1